Organism: Schrenkiella parvula
Source: MapMan bin assignment (PLAZA 5.0)

Genes assigned to this bin (1):
- Sp3g20440

MapMan bin: Chromatin organisation > DNA methylation > RNA-directed DNA methylation (RdDM) pathway > DNA methylation accessory complex (DDR) > component RDM1
Identifier: 12.5.1.14.3
Parent bin: Chromatin organisation > DNA methylation > RNA-directed DNA methylation (RdDM) pathway > DNA methylation accessory complex (DDR)
